Pathway: Taurine and hypotaurine metabolism - Lotus japonicus
KEGG pathway lja00430
Organism: Lotus japonicus (Eukaryotes > Plants > Eudicots > Pea family)
Genes are placed on KEGG's reference pathway by orthology. The organism may not use every step.
Class: Metabolism > Metabolism of other amino acids

## Reactions
* L-Cysteate => Taurine. L-Cysteate <=> Taurine + CO2 (R01682, EC 4.1.1.15). Catalysed by glutamate decarboxylase: Lj2g3v2532270.1, Lj2g3v0632430.1, Lj4g3v0166240.1, Lj4g3v0166320.1, Lj6g3v0393220.1, Lj6g3v0393230.1.
* Taurine => 5-L-Glutamyl-taurine. (5-L-Glutamyl)-peptide + Taurine <=> Peptide + 5-L-Glutamyl-taurine (R01687, EC 2.3.2.2). Catalysed by gamma-glutamyltranspeptidase / glutathione hydrolase / leukotriene-C4 hydrolase: Lj0g3v0143209.1, Lj2g3v0894400.1.
* 3-Sulfino-L-alanine => Hypotaurine. 3-Sulfino-L-alanine <=> Hypotaurine + CO2 (R02466, EC 4.1.1.15). Catalysed by glutamate decarboxylase: Lj2g3v2532270.1, Lj2g3v0632430.1, Lj4g3v0166240.1, Lj4g3v0166320.1, Lj6g3v0393220.1, Lj6g3v0393230.1.
* Hypotaurine => Taurine. Hypotaurine + NADPH + H+ + Oxygen <=> Taurine + NADP+ + H2O (R12959, EC 1.8.1.-). Catalysed by dimethylaniline monooxygenase (N-oxide forming) / hypotaurine monooxygenase: Lj1g3v3330000.1, Lj6g3v1162950.1.

## Compounds on the reference map, across all species
Pyruvate; Acetyl-CoA; L-Glutamate; 2-Oxoglutarate; Acetate; L-Alanine; Acetaldehyde; Sulfite; L-Cysteine; Acetyl phosphate; Taurine; L-Cysteate; Hypotaurine; Sulfoacetaldehyde; 3-Sulfino-L-alanine; Cysteamine; Taurocyamine; N-Phosphotaurocyamine; Taurocholate; 2-Hydroxyethanesulfonate; 5-L-Glutamyl-taurine; Aminoacetaldehyde; Sulfoacetate; Sulfoacetyl-CoA

## Related pathways
* Cysteine and methionine metabolism; Cyanoamino acid metabolism; Glutathione metabolism; Pyruvate metabolism; Sulfur metabolism
